A KEGG organism pathway
Organism: Streptomyces scabiei (Prokaryotes > Bacteria > Actinomycetota > Streptomyces)
The steps and any description are KEGG's general ones. This genome's genes are matched to them by orthology.

## Reactions
  Anthranilate => Anthraniloyl-CoA. ATP + Anthranilate + CoA <=> AMP + Diphosphate + Anthraniloyl-CoA (R00982, EC 6.2.1.32). Catalysed by 2-aminobenzoate-CoA ligase: SCAB_87851.
  Anthraniloyl-CoA => 2-Amino-5-oxocyclohex-1-enecarbonyl-CoA. Anthraniloyl-CoA + Oxygen + 2 NADH + 2 H+ <=> 2-Amino-5-oxocyclohex-1-enecarbonyl-CoA + H2O + 2 NAD+ (R03998, EC 1.14.13.40). Catalysed by anthraniloyl-CoA monooxygenase: SCAB_87841.
  Anthraniloyl-CoA => 2-Amino-5-oxocyclohex-1-enecarbonyl-CoA. Anthraniloyl-CoA + Oxygen + 2 NADPH + 2 H+ <=> 2-Amino-5-oxocyclohex-1-enecarbonyl-CoA + H2O + 2 NADP+ (R03999, EC 1.14.13.40). Catalysed by anthraniloyl-CoA monooxygenase: SCAB_87841.
  Benzoyl phosphate => Benzoate. Benzoyl phosphate + H2O <=> Benzoate + Orthophosphate (R01421, EC 3.6.1.7). Catalysed by acylphosphatase: SCAB_26351.
  4-Hydroxy-3-methoxy-benzaldehyde => Vanillate. 4-Hydroxy-3-methoxy-benzaldehyde + NAD+ + H2O <=> Vanillate + NADH + H+ (R05699, EC 1.2.1.67). Catalysed by vanillin dehydrogenase: SCAB_8501, SCAB_90411, SCAB_90291.
  4-Hydroxybenzaldehyde => 4-Hydroxybenzoate. 4-Hydroxybenzaldehyde + NAD+ + H2O <=> 4-Hydroxybenzoate + NADH + H+ (R01293, EC 1.2.1.28). Catalysed by benzaldehyde dehydrogenase (NAD): SCAB_15121, SCAB_14961, SCAB_14861.
  4-Hydroxyphenylglyoxylate => 4-Hydroxybenzaldehyde. 4-Hydroxyphenylglyoxylate <=> 4-Hydroxybenzaldehyde + CO2 (R02672, EC 4.1.1.7). Catalysed by benzoylformate decarboxylase: SCAB_14071.
  Parathion => Paraoxon. Parathion + [Reduced NADPH---hemoprotein reductase] + Oxygen <=> Paraoxon + [Oxidized NADPH---hemoprotein reductase] + Sulfur + H2O (R05259, EC 1.14.14.1). Catalysed by cytochrome P450 / NADPH-cytochrome P450 reductase: SCAB_5931.
  alpha-Oxo-benzeneacetic acid => Benzaldehyde. alpha-Oxo-benzeneacetic acid <=> Benzaldehyde + CO2 (R01764, EC 4.1.1.7). Catalysed by benzoylformate decarboxylase: SCAB_14071.
  Benzaldehyde => Benzoate. Benzaldehyde + NAD+ + H2O <=> Benzoate + NADH + H+ (R01419, EC 1.2.1.28). Catalysed by benzaldehyde dehydrogenase (NAD): SCAB_15121, SCAB_14961, SCAB_14861.
  Phenol => 4-Hydroxybenzoate. 4-Hydroxybenzoate <=> Phenol + CO2 (R01238, EC 4.1.1.61). Catalysed by flavin prenyltransferase: SCAB_38361.
  Crotonoyl-CoA => (S)-3-Hydroxybutanoyl-CoA. (S)-3-Hydroxybutanoyl-CoA <=> Crotonoyl-CoA + H2O (R03026, EC 4.2.1.17). Catalysed by enoyl-CoA hydratase: SCAB_27801.
  Benzamide => Benzoate. Benzamide + H2O <=> Benzoate + Ammonia (R05590, EC 3.5.1.4). Catalysed by amidase: amiA2 (SCAB_11161), SCAB_21681, SCAB_11681, SCAB_3781, SCAB_37761, SCAB_14161.

This pathway is Aminobenzoate degradation - Streptomyces scabiei.
KEGG pathway scb00627
Class: Metabolism > Xenobiotics biodegradation and metabolism
